# Solute transport > carrier-mediated transport > APC superfamily

Organism: Amborella trichopoda
Source: MapMan bin assignment (PLAZA 5.0)

Solute transport > carrier-mediated transport > APC superfamily > SulP family (8):
ATR0033G011, ATR0037G008, ATR0037G009, ATR0564G051, ATR0564G460, ATR0564G465, ATR0665G320, ATR0824G251

Solute transport > carrier-mediated transport > APC superfamily > metal cation transporter (NRAMP) (3):
- ATR0661G042
- ATR0994G015
- ATR1098G063

Solute transport > carrier-mediated transport > APC superfamily > potassium cation transporter (HAK/KUP/KT) (19):
ATR0109G014, ATR0118G014, ATR0118G021, ATR0580G002, ATR0580G039, ATR0582G073, ATR0582G289, ATR0598G157, ATR0605G052, ATR0665G288, ATR0665G557, ATR0681G074, ATR0681G378, ATR0686G057, ATR0691G183, ATR0706G116, ATR0706G228, ATR0706G285, ATR1149G137

Solute transport > carrier-mediated transport > APC superfamily > NCS-1 family (1):
ATR0009G019

Solute transport > carrier-mediated transport > APC superfamily > NCS-2 family (9):
ATR0001G046, ATR0012G040, ATR0178G025, ATR0681G275, ATR0739G022, ATR0767G046, ATR0767G078, ATR0820G281, ATR1149G049

Solute transport > carrier-mediated transport > APC superfamily > AAAP family (48):
- ATR0031G001
- ATR0199G008
- ATR0199G025
- ATR0292G001
- ATR0506G001
- ATR0559G141
- ATR0564G022
- ATR0564G256
- ATR0564G268
- ATR0564G270
- ATR0564G437
- ATR0564G534
- ATR0564G542
- ATR0580G131
- ATR0584G135
- ATR0584G278
- ATR0589G086
- ATR0605G148
- ATR0618G334
- ATR0618G371
- ATR0618G397
- ATR0661G089
- ATR0665G019
- ATR0680G042
- ATR0680G312
- ATR0681G193
- ATR0686G126
- ATR0691G070
- ATR0691G087
- ATR0691G090
- ATR0691G095
- ATR0691G142
- ATR0712G133
- ATR0712G159
- ATR0733G125
- ATR0739G183
- ATR0743G084
- ATR0751G027
- ATR0751G264
- ATR0767G110
- ATR0767G151
- ATR0767G191
- ATR0807G201
- ATR0810G110
- ATR0820G294
- ATR1136G096
- ATR1136G202
- ATR1136G204

Solute transport > carrier-mediated transport > APC superfamily > APC family (16):
ATR0697G121, ATR0057G036, ATR0057G132, ATR0081G003, ATR0030G013, ATR0829G031, ATR0921G005, ATR1098G016, ATR1098G130, ATR0829G187, ATR0053G042, ATR0665G422, ATR0584G263, ATR0921G008, ATR0057G056, ATR0762G043

Solute transport > carrier-mediated transport > APC superfamily > borate transporter (BOR) (3):
- ATR0716G075
- ATR1091G012
- ATR0693G175

Solute transport > carrier-mediated transport > APC superfamily > proton:urea symporter (DUR) (1):
ATR0829G119

Solute transport > carrier-mediated transport > APC superfamily > aromatic amino acid transporter (HAAAP) (3):
ATR0115G029, ATR0022G037, ATR0782G174

Solute transport > carrier-mediated transport > APC superfamily > cation:chloride co-transporter (CCC) (1):
- ATR1098G088

Identifier: 24.2.3
Parent bin: Solute transport > carrier-mediated transport
Child terms with annotated genes: Solute transport > carrier-mediated transport > APC superfamily > SulP family (8); Solute transport > carrier-mediated transport > APC superfamily > metal cation transporter (NRAMP) (3); Solute transport > carrier-mediated transport > APC superfamily > potassium cation transporter (HAK/KUP/KT) (19); Solute transport > carrier-mediated transport > APC superfamily > NCS-1 family (1); Solute transport > carrier-mediated transport > APC superfamily > NCS-2 family (9); Solute transport > carrier-mediated transport > APC superfamily > AAAP family (48); Solute transport > carrier-mediated transport > APC superfamily > APC family (16); Solute transport > carrier-mediated transport > APC superfamily > borate transporter (BOR) (3); Solute transport > carrier-mediated transport > APC superfamily > proton:urea symporter (DUR) (1); Solute transport > carrier-mediated transport > APC superfamily > aromatic amino acid transporter (HAAAP) (3); Solute transport > carrier-mediated transport > APC superfamily > cation:chloride co-transporter (CCC) (1)
